Organism: Klebsiella variicola 342, genome GCF_000019565.1 (Gammaproteobacteria); 5 of 5 orthologous groups of one pathway present.

- GcvP1, Glycine cleavage system protein P (pyridoxal-binding), N-terminal domain (COG0403; EC 1.4.4.2): KPK_RS03680 (WP_012540583.1, 957 aa)
- GcvP2, Glycine cleavage system protein P (pyridoxal-binding), C-terminal domain (COG1003; EC 1.4.4.2): KPK_RS03680 (WP_012540583.1, 957 aa)
- GcvT, Glycine cleavage system protein T (aminomethyltransferase) (COG0404; EC 2.1.2.10): KPK_RS03670 (WP_008806440.1, 364 aa)
- GcvH, Glycine cleavage system protein H (lipoate-binding) (COG0509): KPK_RS03675 (WP_008806439.1, 129 aa)
- Lpd, Dihydrolipoyl dehydrogenase (COG1249; EC 1.8.1.4): KPK_RS01185 (WP_008806932.1, 450 aa), KPK_RS21140 (WP_012542777.1, 465 aa), KPK_RS21900 (WP_002888731.1, 474 aa), KPK_RS22120 (WP_012542860.1, 677 aa), KPK_RS25785 (WP_008807852.1, 466 aa)

Pathway or system: Glycine cleavage.
